AGORA2 Veillonella magna DSM 19857: Pentose phosphate pathway
Organism: Veillonella magna DSM 19857
18 reactions and 14 genes.

1. Deoxyribokinase, EC 2.7.1.15
   ATP + 2-deoxy-D-ribose -> 2-deoxy-D-ribose 5-phosphate(2-) + ADP + proton  (cytosol)
   Genes: G344_RS0104350

2. 2-Deoxy-D-Ribose 1-Phosphate 1, 5-Phosphomutase Ec:5.4.2.7
   2-Deoxy-D-ribose 1-phosphate <-> 2-deoxy-D-ribose 5-phosphate(2-)  (cytosol)
   Genes: G344_RS0108365

3. beta-D-Glucose-6-phosphateNADP+ 1-oxoreductase, EC 1.1.1.49
   beta-D-glucose 6-phosphate + Nicotinamide adenine dinucleotide phosphate <-> 6-phospho-D-glucono-1,5-lactone + proton + Nicotinamide adenine dinucleotide phosphate - reduced  (cytosol)
   Genes: G344_RS0101330

4. Glucose 6-Phosphate Dehydrogenase, EC 1.1.1.363, 1.1.1.49
   D-Glucose 6-phosphate + Nicotinamide adenine dinucleotide phosphate <-> 6-phospho-D-glucono-1,5-lactone + proton + Nicotinamide adenine dinucleotide phosphate - reduced  (cytosol)
   Genes: G344_RS0101330

5. 6-Phosphogluconolactonase, EC 3.1.1.31
   6-phospho-D-glucono-1,5-lactone + Water -> 6-Phospho-D-gluconate + proton  (cytosol)
   Genes: G344_RS0101325

6. Phosphogluconate Dehydrogenase, EC 1.1.1.351, 1.1.1.44
   6-Phospho-D-gluconate + Nicotinamide adenine dinucleotide phosphate -> Carbon dioxide + Nicotinamide adenine dinucleotide phosphate - reduced + D-ribulose 5-phosphate(2-)  (cytosol)
   Genes: G344_RS0105850

7. Ribulose 5-Phosphate 3-Epimerase, EC 5.1.3.1
   D-ribulose 5-phosphate(2-) <-> D-xylulose 5-phosphate(2-)  (cytosol)
   Genes: G344_RS0109650

8. Transketolase, EC 2.2.1.1
   alpha-D-Ribose 5-phosphate + D-xylulose 5-phosphate(2-) <-> Glyceraldehyde 3-phosphate + Sedoheptulose 7-phosphate  (cytosol)
   Genes: G344_RS0109920 or G344_RS0109925

9. Transaldolase, EC 2.2.1.2
   Glyceraldehyde 3-phosphate + Sedoheptulose 7-phosphate <-> D-Erythrose 4-phosphate + D-Fructose 6-phosphate  (cytosol)
   Genes: G344_RS0103630

10. Sedoheptulose 1,7-bisphosphate D-glyceraldehyde-3-phosphate-lyase, EC 4.1.2.13
   Sedoheptulose 1,7-bisphosphate <-> Dihydroxyacetone phosphate + D-Erythrose 4-phosphate  (cytosol)
   Genes: G344_RS0105525

11. Transketolase, EC 2.2.1.1
   D-Erythrose 4-phosphate + D-xylulose 5-phosphate(2-) <-> D-Fructose 6-phosphate + Glyceraldehyde 3-phosphate  (cytosol)
   Genes: G344_RS0109920 or G344_RS0109925

12. ATPSedoheptulose 7-phosphate 1-phosphotransferase, EC 2.7.1.11
   ATP + Sedoheptulose 7-phosphate -> ADP + proton + Sedoheptulose 1,7-bisphosphate  (cytosol)
   Genes: G344_RS0108330

13. Ribose-5-Phosphate Isomerase, EC 5.3.1.6
   alpha-D-Ribose 5-phosphate <-> D-ribulose 5-phosphate(2-)  (cytosol)
   Genes: G344_RS0108215

14. phosphogluconate dehydrogenase, NAD-dependent
   6-Phospho-D-gluconate + Nicotinamide adenine dinucleotide -> Carbon dioxide + Nicotinamide adenine dinucleotide - reduced + D-ribulose 5-phosphate(2-)  (cytosol)
   Genes: G344_RS0105850

15. gluconokinase, EC 2.7.1.12
   ATP + D-gluconate -> 6-Phospho-D-gluconate + ADP + proton  (cytosol)
   Genes: G344_RS0108795

16. Phosphopentomutase, EC 5.4.2.-, 5.4.2.2, 5.4.2.7
   alpha-D-Ribose 1-phosphate <-> alpha-D-Ribose 5-phosphate  (cytosol)
   Genes: G344_RS0108365

17. Phosphoribosylpyrophosphate Synthetase, EC 2.7.6.1
   ATP + alpha-D-Ribose 5-phosphate <-> AMP + proton + 5-Phospho-alpha-D-ribose 1-diphosphate  (cytosol)
   Genes: G344_RS0110115

18. Ribokinase, EC 2.7.1.15
   ATP + D-ribose -> ADP + proton + alpha-D-Ribose 5-phosphate  (cytosol)
   Genes: G344_RS0104350